S-adenosylmethioninamine biosynthesis in Paenibacillus dendritiformis C454

Class: Amine and polyamine biosynthesis. Proteins placed by automatic annotation (unreviewed entries).

Sub-pathway: S-adenosylmethioninamine from S-adenosyl-L-methionine
Step 1 of 1: adenosylmethionine decarboxylase (EC 4.1.1.50). Genes: speH (PDENDC454_10800, H3SF55), speD (PDENDC454_14592, H3SHA7)
  S-adenosyl-L-methionine + H(+) = S-adenosyl 3-(methylsulfanyl)propylamine + CO2 [RHEA:15981]
